Vesicle trafficking > post-Golgi trafficking > clathrin coated vesicle (CCV) machinery > AP-4 vacuole cargo adaptor complex > small subunit sigma (AP4S)
Beta vulgaris, MapMan bin assignment (PLAZA 5.0)

Identifier: 22.3.1.5.4
Parent bin: Vesicle trafficking > post-Golgi trafficking > clathrin coated vesicle (CCV) machinery > AP-4 vacuole cargo adaptor complex

Genes assigned to this bin (1):
- EL10Ac8g18347
